RNA processing > pre-mRNA splicing > spliceosome assembly and disassembly > Intron-Lariat Spliceosome (ILS) complex > component ILP1
Digitaria exilis, MapMan bin assignment (PLAZA 5.0)

Identifier: 16.2.7.3.1
Parent bin: RNA processing > pre-mRNA splicing > spliceosome assembly and disassembly > Intron-Lariat Spliceosome (ILS) complex

Genes assigned to this bin (2):
- Dexi9A01G0000730
- Dexi9B01G0000640
